tyrosine degradation I

Organism: Asparagus officinalis
Source: Plant Reactome R-AOF-1119506

Inferred computationally, by protein orthology, from the curated rice pathway; names of forms and residue numbers follow that pathway's proteins.

Part of: Amino acid catabolism

Steps, following the curated links (steps without a link are placed after those that make their inputs):

1. Homogentisate 1,2-dioxygenase
Inputs: O2 + HGTA
Outputs: 4MAA
Takes place in: cytosol
Catalyst: LOC109844877, homogentisate 1,2-dioxygenase activity (EC 1.13.11.5)
Where:
  HGTA = homogentisate
  4MAA = 4-maleylacetoacetate
Leads to: step 2

2. Maleylacetoacetate isomerase
Inputs: 4MAA
Outputs: 4FAA
Takes place in: cytosol
Catalyst: LOC109830188, maleylacetoacetate isomerase activity (EC 5.2.1.2)
Where:
  4FAA = 4-fumarylacetoacetate(2-)
Leads to: step 3

3. Fumarylacetoacetase
Inputs: H2O + 4FAA
Outputs: fumarate + ACA
Takes place in: mitochondrion
Catalyst: Homologues of fumarylacetoacetase, fumarylacetoacetase activity (EC 3.7.1.2)
Where:
  fumarate = fumaric acid
  ACA = acetoacetic acid
  Homologues of fumarylacetoacetase = any of LOC109842478, A4U43_C05F30290

4. Tyrosine aminotransferase
Inputs: L-Tyr + 2OG
Outputs: L-Glu + HPP
Takes place in: cytosol
Catalyst: A4U43_C02F20120, L-tyrosine:2-oxoglutarate transaminase activity (EC 2.6.1.5)
Where:
  L-Tyr = L-tyrosine zwitterion
  2OG = 2-oxoglutarate(2-)
  L-Glu = L-glutamate(1-)
  HPP = 3-(4-hydroxyphenyl)pyruvate

5. Tyrosine aminotransferase
Inputs: L-Tyr [plastid] + 2OG [plastid stroma]
Outputs: L-Glu [plastid stroma] + p-hydroxyphenylpyruvate [plastid]
Catalyst: Homologues of transaminase / tyrosine transaminase [plastid], L-tyrosine:2-oxoglutarate transaminase activity (EC 2.6.1.5)
Where:
  p-hydroxyphenylpyruvate = 4-hydroxyphenylpyruvic acid
  Homologues of transaminase / tyrosine transaminase = any of LOC109838859, LOC109839520

Participating genes (7): A4U43_C02F20120, A4U43_C05F30290, LOC109830188, LOC109838859, LOC109839520, LOC109842478, LOC109844877